Organism: Mycobacterium intermedium. Proteins placed by automatic annotation (unreviewed entries).

Sub-pathway: L-serine from 3-phospho-D-glycerate
Step 1 of 3: phosphoglycerate dehydrogenase (EC 1.1.1.95); 2-oxoglutarate reductase (EC 1.1.1.399). Genes: BST27_27535 (A0A1E3S3M8)
  (2R)-3-phosphoglycerate + NAD(+) = 3-phosphooxypyruvate + NADH + H(+) [RHEA:12641]
  (R)-2-hydroxyglutarate + NAD(+) = 2-oxoglutarate + NADH + H(+) [RHEA:49612]
Step 2 of 3: phosphoserine transaminase (EC 2.6.1.52). Genes: serC (BST27_10850, A0A1E3S894)
  O-phospho-L-serine + 2-oxoglutarate = 3-phosphooxypyruvate + L-glutamate [RHEA:14329]
  4-(phosphooxy)-L-threonine + 2-oxoglutarate = (R)-3-hydroxy-2-oxo-4-phosphooxybutanoate + L-glutamate [RHEA:16573]
Step 3 of 3: phosphoserine phosphatase (EC 3.1.3.3). Genes: BST27_15625 (A0A1E3S881)
  O-phospho-L-serine + H2O = L-serine + phosphate [RHEA:21208]
  O-phospho-D-serine + H2O = D-serine + phosphate [RHEA:24873]

Pathway: L-serine biosynthesis (amino-acid biosynthesis) in Mycobacterium intermedium.
